L-methionine biosynthesis via salvage pathway in Neisseria gonorrhoeae FA 1090

Class: Amino-acid biosynthesis. Proteins placed by automatic annotation (unreviewed entries).

Sub-pathway: S-methyl-5-thio-alpha-D-ribose 1-phosphate from S-methyl-5'-thioadenosine (hydrolase route)
Step 1 of 2: adenosylhomocysteine nucleosidase (EC 3.2.2.9); methylthioadenosine nucleosidase (EC 3.2.2.16). Genes: mtnN (NGO_0345, Q5F9P8)
  S-methyl-5'-thioadenosine + H2O = 5-(methylsulfanyl)-D-ribose + adenine [RHEA:13617]
  S-adenosyl-L-homocysteine + H2O = S-(5-deoxy-D-ribos-5-yl)-L-homocysteine + adenine [RHEA:17805]
  5'-deoxyadenosine + H2O = 5-deoxy-D-ribose + adenine [RHEA:29859]
